miR-139-5p (seed CUACAGU)
Rattus norvegicus, TargetScanHuman 8.0

Members: rno-miR-139-5p UCUACAGUGCACGUGUCUCCAG

Method: default predictions from seed matches in 3' UTRs; a lower score predicts stronger repression; sites lie in this species' sequence aligned to the human 3' UTR, and genes are matched by the human symbol

Cumulative weighted context++ score -0.4 or lower (21):
Akirin2 Ap1s2 Arx Atl2 C1orf52 Cdh20 Dpy30 Ebf1 Eif4g2 Fmr1 Gdf10 Gjd2 Kbtbd2 Lrfn5 Meis2 Morn4 Nxph1 Pmp22 RP11-192H23.4 Rreb1 Tbx1

Score from -0.4 to -0.2 (67):
- Piezo1 (piezo-type mechanosensitive ion channel component 1)
- Asf1a (anti-silencing function 1A histone chaperone)
- Ywhaq (tyrosine 3-monooxygenase/tryptophan 5-monooxygenase activation protein, theta)
- Rock1 (Rho-associated coiled-coil containing protein kinase 1)
- Pura (purine rich element binding protein A)
- Aebp2 (AE binding protein 2)
- Ssx2ip (SSX family member 2 interacting protein)
- Zeb2 (zinc finger E-box binding homeobox 2)
- Sox1 (SRY-box transcription factor 1)
- Nme7 (NME/NM23 family member 7)
- Ptpru (protein tyrosine phosphatase, receptor type, U)
- Slc23a2 (solute carrier family 23 member 2)
- Bbc3 (Bcl-2 binding component 3)
- Dab1 (DAB adaptor protein 1)
- Fam76b (family with sequence similarity 76, member B)
- Srsf10 (serine and arginine rich splicing factor 10)
- Psph (phosphoserine phosphatase)
- Srsf4 (serine and arginine rich splicing factor 4)
- Aplp2 (amyloid beta precursor like protein 2)
- Dnajc5 (DnaJ heat shock protein family (Hsp40) member C5)
- Ube2f (ubiquitin-conjugating enzyme E2F (putative))
- Pde4a (phosphodiesterase 4A)
- Ube2e3 (ubiquitin-conjugating enzyme E2E 3)
- Elavl2 (ELAV like RNA binding protein 2)
- Unc45a (unc-45 myosin chaperone A)
- Tmed10 (transmembrane p24 trafficking protein 10)
- Marchf7 (membrane associated ring-CH-type finger 7)
- Kat6a (lysine acetyltransferase 6A)
- Top1 (DNA topoisomerase I)
- Btg3 (BTG anti-proliferation factor 3)
- Hoxa9 (homeobox A9)
- Atad1 (ATPase family, AAA domain containing 1)
- Pde3a (phosphodiesterase 3A)
- Tcf4 (transcription factor 4)
- Gpc4 (glypican 4)
- Pde4d (phosphodiesterase 4D)
- IQCJ-SCHIP1
- Ctdspl2 (CTD small phosphatase like 2)
- Acap2 (ArfGAP with coiled-coil, ankyrin repeat and PH domains 2)
- Phf6 (PHD finger protein 6)
- Tspan3 (tetraspanin 3)
- Schip1 (schwannomin interacting protein 1)
- Adgrg1 (adhesion G protein-coupled receptor G1)
- Prpf4b (pre-mRNA processing factor 4B)
- Zeb1 (zinc finger E-box binding homeobox 1)
- Wdr47 (WD repeat domain 47)
- Kbtbd8 (kelch repeat and BTB domain containing 8)
- Arf6 (ARF GTPase 6)
- Septin11 (septin 11)
- Dpy19l1 (dpy-19 like C-mannosyltransferase 1)
- Lcor (ligand dependent nuclear receptor corepressor)
- Zbtb34 (zinc finger and BTB domain containing 34)
- Pcdh10 (protocadherin 10)
- RP1-170O19.20
- Hdgf (heparin binding growth factor)
- ZNF638
- Fos (Fos proto-oncogene, AP-1 transcription factor subunit)
- Ndrg4 (NDRG family member 4)
- Qki (QKI, KH domain containing RNA binding)
- Tfec (transcription factor EC)
- Dhx15 (DEAH-box helicase 15)
- Zfand3 (zinc finger AN1-type containing 3)
- Tet3 (tet methylcytosine dioxygenase 3)
- Pak5 (p21 (RAC1) activated kinase 5)
- Nectin3 (nectin cell adhesion molecule 3)
- Slc25a3 (solute carrier family 25 member 3)
- Jun (Jun proto-oncogene, AP-1 transcription factor subunit)

Score weaker than -0.2, or not scored (224):
Foxo1, Psme4, Scn3a, Traf3, Rab11b, Hipk2, Dpysl5, Foxp1, Ets1, Ptar1, Tnr, Map2, Dnm3, Nyap2, Grm1, Ank1, Fam110b, Sspn, Zbtb10, Klc2, Zfp367, Fam168a, Xpo4, Cacna2d1, Tmcc1,
Tmpo, Ptpn4, Stxbp5l, Strbp, Ptprf, Eloc, Mga, Rap1b, Ide, Purb, Mbd1, Jdp2, Enah, Llgl1, Zfp532, Galnt7, Uhmk1, Ash1l, Zfy1, Smarca4, Foxp2, Ubr3, Lancl3, Kdm6b, ZNF276,
Spred1, Dnajc10, Nol7, Kcnd3, Rbms3, Wdr26, Hipk1, Fbn2, Glcci1, Zfx, Glg1, Msh6, Ece1, Hcn4, Igf1r, Ppargc1a, Tmed7, Tm9sf4, Canx, Pax2, Ap3m1, Btbd3, Homer1, Dynll2, ZNF804B,
Mier3, Cdh8, Gabbr2, Chd7, Ddit4, Lhx1, Ago3, Baz2a, Asxl3, Tmf1, Slc25a16, Ckb, Fhl5, Tmem200c, Tpm3, Heg1, Cacna2d2, Tgif1, Kpna4, Cul3, Pi4k2a, Tsc22d2, Gnb1, Fam53b, Atxn1,
Scn1a, Fbxl16, Mgat4a, Ktn1, Ajap1, U2surp, Dmd, Robo1, Nfia, Esrrg, Ndfip1, Hmgcr, Pdk3, Ddx3y, Eif4b, Tet2, Itm2c, Denr, Baz2b, Rorb, C17orf104, Hoxd12, Kdm7a, Fubp3, Txlng,
Mapk8, Pcf11, Dcbld2, Socs2, Tpd52, Tcf12, Gtf2a1, Atp2b2, Azin1, Sema6d, Notch1, H2az2, Adcyap1r1, Usp34, Atxn1l, Agps, Fbxl7, Tnpo1, Tmem107, Mycbp, Grin2a, KIAA1033, Kctd15, Bloc1s5, Nptx1,
Hivep3, Lrch2, Chd9, Thbs1, Socs7, Atf7ip, Nufip2, Ywhag, Septin6, Myocd, Rtf1, Kmt2d, Kat6b, Lsamp, Bicd2, Atp5mc3, Adgra1, Klhl28, Nfat5, Cecr2, Dtx3, Tmem33, Mex3a, Astn1, Kif26b,
Rsbn1l, Rab11a, Srsf1, Hk2, Klhl23, Dip2c, Mex3b, Ppargc1b, Lrrn3, Nrk, Taok1, Jakmip2, Rnf11, Hdx, Ddx3x, Ncoa2, Frmd4a, Stk24, Rfx7, Mnt, Hs2st1, Elp4, Hnrnpf, Ctnnb1, Kctd12,
Pcsk5, Myo5a, Csrnp3, Eif5a2, Sox5, Ppp2ca, Tspan5, Aak1, Ank2, Prdm10, Kif5c, Mybl1, Galnt3, Arrdc3, Klf7, Proser1, Nfib, Prdm16, Zbtb20, Atrx, Rbfox2, Pcdh9, Prdm15, Ino80d
